# Agrobacterium tumefaciens Teh002

Carbohydrate-active enzymes of this genome, by CAZy family (locus or protein name [GenBank protein]).
Taxonomy ID: 358
Lineage: cellular organisms; Bacteria; Pseudomonadati; Pseudomonadota; Alphaproteobacteria; Hyphomicrobiales; Rhizobiaceae; Rhizobium/Agrobacterium group; Agrobacterium; complex; Agrobacterium tumefaciens
Glycoside Hydrolases (GH) in 52 proteins; GlycosylTransferases (GT) in 51 proteins; Polysaccharide Lyases (PL) in 1 proteins; Carbohydrate Esterases (CE) in 4 proteins; Carbohydrate-Binding Modules (CBM) in 6 proteins

GH1
  FY148_16050 [UXS54240.1]
GH2
  FY148_11870 [UXS53304.1]
  FY148_05670 [UXS52173.1]
GH3
  FY148_06495 (NagZ) [UXS52324.1]
GH4
  FY148_15195 [UXS54076.1]
  FY148_15220 [UXS54081.1]
GH8
  FY148_22855 [UXS55497.1]
GH10
  FY148_10790 [UXS53103.1]
GH13
  FY148_25215 [UXS56003.1]
  FY148_01265 [UXS53846.1]
  FY148_10135 [UXS52984.1]
  FY148_19850 (AmyA) [UXS54924.1]
  FY148_26715 [UXS56287.1]
GH16
  FY148_18460 [UXS54682.1]
  FY148_21505 [UXS55234.1]
GH19
  FY148_03055 [UXS51678.1]
GH20
  FY148_11975 [UXS53324.1]
GH23
  FY148_10590 [UXS53941.1]
  FY148_09230 [UXS52820.1]
  FY148_03395 [UXS51742.1]
  FY148_23900 [UXS55697.1]
  FY148_09255 [UXS52825.1]
GH24
  FY148_07900 [UXS52574.1]
GH25
  FY148_14260 [UXS53749.1]
  FY148_09270 [UXS52828.1]
GH26
  FY148_22830 [UXS55492.1]
GH28
  FY148_23700 [UXS55657.1]
  FY148_15675 [UXS54168.1]
GH31
  FY148_22955 [UXS55516.1]
GH32
  FY148_03010 [UXS51671.1]
GH33
  FY148_20365 [UXS55021.1]
GH51
  FY148_23820 [UXS55681.1]
GH88
  FY148_20265 [UXS55004.1]
GH102
  FY148_13200 [UXS53557.1]
GH103
  FY148_13605 [UXS53629.1]
  FY148_20650 [UXS55073.1]
  FY148_09275 [UXS52829.1]
  FY148_11425 [UXS53224.1]
GH105
  FY148_15670 [UXS54167.1]
  FY148_23705 [UXS55658.1]
GH108
  FY148_06600 [UXS52345.1]
GH154
  FY148_20245 [UXS55000.1]
  FY148_23800 [UXS55677.1]
GHnc
  FY148_01155 [UXS51321.1]
  FY148_26850 [UXS56308.1]
  FY148_11190 [UXS53179.1]
  FY148_21565 [UXS55246.1]
  FY148_24820 [UXS55940.1]
GT1
  FY148_11955 [UXS53320.1]
  FY148_11945 [UXS53318.1]
GT2
  FY148_22845 (BcsA) [UXS55495.1]
  FY148_15555 [UXS54144.1]
  FY148_00695 [UXS51239.1]
  FY148_18480 [UXS54686.1]
  FY148_18435 [UXS54678.1]
  FY148_18475 [UXS54685.1]
  FY148_09755 [UXS52915.1]
  FY148_10800 [UXS53105.1]
  FY148_18875 [UXS54761.1]
  FY148_15510 [UXS54135.1]
  FY148_18470 [UXS54684.1]
  FY148_10795 [UXS53104.1]
  FY148_22820 [UXS55490.1]
  FY148_18445 [UXS54680.1]
GT4
  FY148_09585 [UXS52886.1]
  FY148_10145 [UXS52986.1]
  FY148_21525 [UXS55238.1]
  FY148_01575 [UXS51401.1]
  FY148_21530 [UXS55239.1]
  FY148_21585 [UXS55249.1]
  FY148_21535 [UXS55240.1]
  FY148_11910 [UXS53312.1]
  FY148_11950 [UXS53319.1]
  FY148_04405 [UXS51934.1]
  FY148_15560 [UXS54145.1]
  FY148_23025 [UXS55529.1]
  FY148_21570 [UXS55247.1]
GT4+GT4
  FY148_15520 [UXS54137.1]
GT5
  FY148_18355 (GlgA) [UXS54664.1]
GT19
  FY148_05155 (LpxB) [UXS52076.1]
GT21
  FY148_07575 [UXS53902.1]
GT25
  FY148_09010 [UXS53917.1]
GT26
  FY148_10810 [UXS53946.1]
GT28
  FY148_09165 (MurG) [UXS52808.1]
GT30
  FY148_01770 [UXS51437.1]
GT32
  FY148_02500 [UXS51571.1]
GT35
  FY148_18340 [UXS55825.1]
GT41
  FY148_18880 [UXS54762.1]
GT51
  FY148_02945 [UXS51659.1]
  FY148_12590 (MtgA) [UXS53956.1]
  FY148_21090 (PbpC) [UXS55154.1]
  FY148_04925 [UXS52031.1]
  FY148_13665 [UXS53640.1]
GT84+GH189+GH94
  FY148_12640 [UXS53451.1]
GT119
  FY148_09170 (FtsW) [UXS52809.1]
GT121
  FY148_00710 [UXS51242.1]
GTnc
  FY148_18465 [UXS54683.1]
  FY148_01905 [UXS51460.1]
  FY148_01230 (fragment) [UXS51336.1]
PL33
  FY148_20280 [UXS55848.1]
CE4
  FY148_10295 (PuuE) [UXS53938.1]
  FY148_11045 [UXS53152.1]
CE9
  FY148_12030 (NagA) [UXS53335.1]
CE11
  FY148_09120 [UXS52801.1]
CBM48+GH13
  FY148_18365 (GlgX) [UXS54666.1]
  FY148_18345 (GlgB) [UXS54662.1]
CBM50
  FY148_03595 [UXS51782.1]
  FY148_13335 (LysM) [UXS53583.1]
  FY148_20695 [UXS55081.1]
CBM50+CBM50
  FY148_06450 [UXS52316.1]